Styrene degradation - Staphylococcus hsinchuensis
KEGG pathway shsi00643
Organism: Staphylococcus hsinchuensis (Prokaryotes > Bacteria > Bacilli > Staphylococcus)
Projected from a reference pathway through KEGG orthologs, so not all of it need apply to this organism.
Only part of this genome's gene assignments is listed here.
Class: Metabolism > Xenobiotics biodegradation and metabolism

Reactions:
  Lactoyl-CoA => (S)-Lactate. Lactoyl-CoA + Acetate <=> (S)-Lactate + Acetyl-CoA (R05508, EC 2.8.3.1). Catalysed by propionate CoA-transferase: QQM35_03375.
